Cysteine Metabolism in Mycobacterium chelonae CCUG 47445
Subsystem of EMBL GEMs Mycobacterium chelonae CCUG 47445, a genome-scale metabolic model of Mycobacterium chelonae CCUG 47445. It holds 10 reactions and 15 genes.
The model file names no subsystems; reactions are grouped by the subsystem or pathway that their identifiers have in BiGG, VMH, KEGG or MetaCyc, so a group may be only a fragment of its pathway.

- Cys-Gly + H2O -> L-Cysteine + Glycine in the cytosol. Alanyl aminopeptidase (cys-gly) (EC 3.4.13.18), encoded by pepN or BB28_RS09875.
- L-Cysteine + H2O -> Hydrogen sulfide + Ammonium + Pyruvate in the cytosol. Cysteine Desulfhydrase (EC 4.4.1.8), encoded by BB28_RS09020.
- O-Acetyl-L-serine + Hydrogen sulfide -> Acetate + L-Cysteine + H+ in the cytosol. Cysteine synthase (EC 2.5.1.65), encoded by cds1 or BB28_RS03085 or BB28_RS07195 or BB28_RS06120.
- ATP + GTP + H2O + Sulfate -> Adenosine 5'-phosphosulfate + GDP + Phosphate + Diphosphate in the cytosol. Sulfate adenyltransferase (EC 2.7.7.4), encoded by tuf or (cysD and WP_081252413.1).
- Adenosine 5'-phosphosulfate + ATP -> ADP + H+ + 3'-Phosphoadenylyl sulfate in the cytosol. Adenylyl-sulfate kinase (EC 2.7.1.25), encoded by cysD and WP_081252413.1.
- 3'-Phosphoadenylyl sulfate + Reduced thioredoxin -> 2 H+ + Adenosine 3',5'-bisphosphate + Sulfite + Oxidized thioredoxin in the cytosol. Phosphoadenylyl-sulfate reductase (thioredoxin) (EC 1.8.4.8), encoded by BB28_RS08805 or trxA or trxA.
- H2O + Adenosine 3',5'-bisphosphate -> AMP + Phosphate in the cytosol. 3',5'-bisphosphate nucleotidase (EC 3.1.3.7), encoded by BB28_RS10320.
- Acetyl-CoA + L-Serine <-> O-Acetyl-L-serine + CoA in the cytosol. Serine O-acetyltransferase (EC 2.3.1.30), encoded by BB28_RS13390.
- O-Acetyl-L-serine + Thiosulfate -> Acetate + S-Sulfo-L-cysteine in the cytosol. O-acetyl-L-serine sulfhydrylase (EC 2.5.1.47), encoded by rho.
- 2 Reduced glutathione + S-Sulfo-L-cysteine -> L-Cysteine + Oxidized glutathione + H+ + Sulfite in the cytosol. S-sulfo-L-cysteine sulfite lyase, no gene assigned.

Genes: cysD, WP_081252413.1, pepN, BB28_RS09875, BB28_RS10320, BB28_RS09020, cds1, BB28_RS03085, BB28_RS07195, BB28_RS06120, BB28_RS08805, trxA, tuf, BB28_RS13390, rho